Organism: Cajanus Cajan
Source: PigeonpeaCyc enzyme list, placed on PMN pathways by enzyme name (computationally predicted pathway/genome database)

Reaction steps:
1. protoheme + 3 dioxygen + 6 reduced ferredoxin [iron-sulfur] cluster + 8 H+ => biliverdin-IX-α + Fe2+ + carbon monoxide + 6 oxidized ferredoxin [iron-sulfur] cluster + 3 H2O (EC 1.14.15.20)
   enzyme: heme oxygenase, encoded by CAJAN_26332.1, CAJAN_40013.1
2. biliverdin-IX-α + 2 reduced ferredoxin [iron-sulfur] cluster + 2 H+ => (3Z)-phytochromobilin + 2 oxidized ferredoxin [iron-sulfur] cluster (EC 1.3.7.4)
   enzyme: phytochromobilin:ferredoxin oxidoreductase, encoded by CAJAN_06006.1
3. (3Z)-phytochromobilin => (3E)-phytochromobilin (EC 5.2.1)
   no enzyme is linked to this step in the database

Genes (3): CAJAN_26332.1, CAJAN_40013.1, CAJAN_06006.1

This is the pathway phytochromobilin biosynthesis

Identifier: PWY-7170
Pathway class: Cofactor, Carrier, and Vitamin Biosynthesis
Linked pathways: protoheme -> heme b biosynthesis I (aerobic)
Evidence in the reference record: experimental
References: PMID 16428602

Summary (from the reference record of this pathway):
Phytochromes are photoreceptors that respond to red and far-red light in photosynthetic organisms. Phytochromes are dimeric proteins with each monomer covalently attached with a bilin chromophore [PMID 16387836, 20534495]. The plant bilin chromophore (3E)-phytochromobilin is synthesized from heme in the chloroplast. The assembly of phytochrome occurs in the cytoplasm. The committed step in phytochromobilin biosynthesis is catalyzed by heme oxygenase (HO). Although HOs with other regiospecificities were known from bacteria and insects, the Arabidopsis HOs were shown to only produce biliverdin (BV) IXalpha isomer from heme [PMID 19860740]. BV is subsequently reduced in plants to (3Z)- and (3E)-phytochromobilin [PMID 7744741]. It's not clear whether the isomerization of (3Z) to (3E)-phytochromobilin is enzyme catalyzed or spontaneous. Different BV reductases with unique double bond specificities found in different organisms divert BV to distinct end products, such as bilirubin in mammals, phycocyanobilin and phycoerythrobilin in cyanobacteria and red algae, and phytochromobilin in plants and green algae [PMID 11283349].
